One subsystem of EMBL GEMs Gemmobacter megaterium DSM 26375, a genome-scale metabolic model of Gemmobacter megaterium DSM 26375: 57 reactions and 40 genes.
The model file names no subsystems; reactions are grouped by the subsystem or pathway that their identifiers have in BiGG, VMH, KEGG or MetaCyc, so a group may be only a fragment of its pathway.

1. Acetyl-CoA acyltransferase (hexadecanoyl-CoA), (r)
   3-Oxooctadecanoyl-CoA + CoA <=> Acetyl-CoA + Palmitoyl-CoA (n-C16:0CoA)  (cytosol)
   Genes: WP_076531874.1 or WP_076533340.1

2. Acetyl-CoA C-acetyltransferase, EC 2.3.1.9
   2 Acetyl-CoA <=> Acetoacetyl-CoA + CoA  (cytosol)
   Genes: WP_076529626.1 or WP_076530340.1 or WP_076530458.1 or WP_076531874.1 or WP_076533174.1 or WP_076533340.1

3. 3-hydroxyacyl-CoA dehydrogenase (acetoacetyl-CoA), EC 1.1.1.35
   Acetoacetyl-CoA + H+ + NADH <=> (S)-3-Hydroxybutanoyl-CoA + NAD+  (cytosol)
   Genes: WP_076529553.1 or WP_076532567.1

4. 3-hydroxyacyl-CoA dehydratase (3-hydroxybutanoyl-CoA), EC 4.2.1.55
   (S)-3-Hydroxybutanoyl-CoA <=> Crotonoyl-CoA + H2O  (cytosol)
   Genes: WP_076528220.1 or WP_076528369.1 or WP_076528378.1 or WP_076528427.1 or WP_076529262.1 or WP_076532163.1 or WP_076532534.1 or WP_076532893.1

5. Acyl-CoA dehydrogenase (butanoyl-CoA), EC 1.3.99.3
   Butanoyl-CoA + FAD <=> Crotonoyl-CoA + FADH2  (cytosol)
   Genes: WP_076529514.1 or WP_076529576.1 or WP_076530338.1 or WP_076531870.1 or WP_076533319.1 or WP_076533329.1

6. 3-hydroxyacyl-CoA dehydrogenase (acetoacetyl-CoA), EC 1.1.1.35
   (S)-3-Hydroxybutanoyl-CoA + NAD+ => Acetoacetyl-CoA + H+ + NADH  (cytosol)
   Genes: WP_076528427.1 or WP_076532217.1

7. 3-ketoacyl-CoA thiolase, EC 2.3.1.9
   Acetoacetyl-CoA + CoA => 2 Acetyl-CoA  (cytosol)
   Genes: WP_076529513.1 or WP_076533340.1

8. Acetyl-CoA C-acyltransferase (butanoyl-CoA) (r), EC 2.3.1.9
   Acetyl-CoA + Butanoyl-CoA <=> 3-Oxohexanoyl-CoA + CoA  (cytosol)
   Genes: WP_076531874.1 or WP_076533340.1

9. 3-hydroxyacyl-CoA dehydrogenase (3-oxohexanoyl-CoA), EC 1.1.1.35
   3-Oxohexanoyl-CoA + H+ + NADH <=> (S)-3-Hydroxyhexanoyl-CoA + NAD+  (cytosol)
   Genes: WP_076529553.1 or WP_076532567.1

10. 3-hydroxyacyl-CoA dehydratase (3-hydroxyhexanoyl-CoA), EC 4.2.1.74
   (S)-3-Hydroxyhexanoyl-CoA <=> H2O + Trans-Hex-2-enoyl-CoA  (cytosol)
   Genes: WP_076528220.1 or WP_076528369.1 or WP_076528378.1 or WP_076529262.1 or WP_076530467.1 or WP_076532163.1 or WP_076532534.1 or WP_076532893.1

11. Acyl-CoA dehydrogenase (hexanoyl-CoA), EC 1.3.99.3
   FAD + Hexanoyl-CoA (n-C6:0CoA) <=> FADH2 + Trans-Hex-2-enoyl-CoA  (cytosol)
   Genes: WP_076529514.1 or WP_076529576.1 or WP_076530338.1 or WP_076531870.1 or WP_076533319.1 or WP_076533329.1

12. 3-hydroxyacyl-CoA dehydrogenase (3-oxohexanoyl-CoA), EC 1.1.1.35
   (S)-3-Hydroxyhexanoyl-CoA + NAD+ => 3-Oxohexanoyl-CoA + H+ + NADH  (cytosol)
   Genes: WP_076532217.1

13. Acetyl-CoA C-acyltransferase (hexanoyl-CoA) (r), EC 2.3.1.9
   Acetyl-CoA + Hexanoyl-CoA (n-C6:0CoA) <=> 3-Oxooctanoyl-CoA + CoA  (cytosol)
   Genes: WP_076531874.1 or WP_076533340.1

14. 3-hydroxyacyl-CoA dehydrogenase (3-oxooctanoyl-CoA), EC 1.1.1.35
   3-Oxooctanoyl-CoA + H+ + NADH <=> (S)-3-Hydroxyoctanoyl-CoA + NAD+  (cytosol)
   Genes: WP_076529553.1 or WP_076532567.1

15. 3-hydroxyacyl-CoA dehydratase (3-hydroxyoctanoyl-CoA), EC 4.2.1.74
   (S)-3-Hydroxyoctanoyl-CoA <=> H2O + Trans-Oct-2-enoyl-CoA  (cytosol)
   Genes: WP_076528220.1 or WP_076528369.1 or WP_076528378.1 or WP_076529262.1 or WP_076530467.1 or WP_076532163.1 or WP_076532534.1 or WP_076532893.1

16. Acyl-CoA dehydrogenase (octanoyl-CoA), EC 1.3.99.3
   FAD + Octanoyl-CoA (n-C8:0CoA) <=> FADH2 + Trans-Oct-2-enoyl-CoA  (cytosol)
   Genes: WP_076529576.1 or WP_076530338.1 or WP_076531870.1 or WP_076533319.1 or WP_076533329.1

17. 3-hydroxyacyl-CoA dehydrogenase (3-oxooctanoyl-CoA), EC 1.1.1.35
   (S)-3-Hydroxyoctanoyl-CoA + NAD+ => 3-Oxooctanoyl-CoA + H+ + NADH  (cytosol)
   Genes: WP_076532217.1

18. Acetyl-CoA C-acyltransferase (octanoyl-CoA) (r), EC 2.3.1.9
   Acetyl-CoA + Octanoyl-CoA (n-C8:0CoA) <=> 3-Oxodecanoyl-CoA + CoA  (cytosol)
   Genes: WP_076531874.1 or WP_076533340.1

19. 3-hydroxyacyl-CoA dehydrogenase (3-oxodecanoyl-CoA), EC 1.1.1.35
   3-Oxodecanoyl-CoA + H+ + NADH <=> (S)-3-Hydroxydecanoyl-CoA + NAD+  (cytosol)
   Genes: WP_076529553.1 or WP_076532567.1

20. 3-hydroxyacyl-CoA dehydratase (3-hydroxydecanoyl-CoA), EC 4.2.1.74
   (S)-3-Hydroxydecanoyl-CoA <=> Trans-Dec-2-enoyl-CoA + H2O  (cytosol)
   Genes: WP_076528220.1 or WP_076528369.1 or WP_076528378.1 or WP_076529262.1 or WP_076530467.1 or WP_076532163.1 or WP_076532534.1 or WP_076532893.1

21. Acyl-CoA dehydrogenase (decanoyl-CoA), EC 1.3.99.3
   Decanoyl-CoA (n-C10:0CoA) + FAD <=> Trans-Dec-2-enoyl-CoA + FADH2  (cytosol)
   Genes: WP_076529576.1 or WP_076530338.1 or WP_076531870.1 or WP_076533319.1 or WP_076533329.1

22. 3-hydroxyacyl-CoA dehydrogenase (3-oxodecanoyl-CoA), EC 1.1.1.35
   (S)-3-Hydroxydecanoyl-CoA + NAD+ => 3-Oxodecanoyl-CoA + H+ + NADH  (cytosol)
   Genes: WP_076532217.1

23. Acetyl-CoA C-acyltransferase (dodecanoyl-CoA) (r), EC 2.3.1.9
   Acetyl-CoA + Dodecanoyl-CoA (n-C12:0CoA) <=> 3-Oxotetradecanoyl-CoA + CoA  (cytosol)
   Genes: WP_076531874.1 or WP_076533340.1

24. 3-hydroxyacyl-CoA dehydrogenase (3-oxotetradecanoyl-CoA), EC 1.1.1.35
   3-Oxotetradecanoyl-CoA + H+ + NADH <=> (S)-3-Hydroxytetradecanoyl-CoA + NAD+  (cytosol)
   Genes: WP_076529553.1 or WP_076532567.1

25. 3-hydroxyacyl-CoA dehydratase (3-hydroxytetradecanoyl-CoA), EC 4.2.1.74
   (S)-3-Hydroxytetradecanoyl-CoA <=> H2O + Trans-Tetradec-2-enoyl-CoA  (cytosol)
   Genes: WP_076528220.1 or WP_076528369.1 or WP_076528378.1 or WP_076529262.1 or WP_076530467.1 or WP_076532163.1 or WP_076532534.1 or WP_076532893.1

26. Acyl-CoA dehydrogenase (tetradecanoyl-CoA), EC 1.3.99.3
   FAD + Tetradecanoyl-CoA (n-C14:0CoA) <=> FADH2 + Trans-Tetradec-2-enoyl-CoA  (cytosol)
   Genes: WP_076529576.1 or WP_076530338.1 or WP_076531870.1 or WP_076533319.1 or WP_076533329.1

27. 3-cis-2-trans-enoyl-CoA isomerase, EC 5.3.3.8
   Tetradecenoyl-CoA (n-C14:1CoA) <=> Trans-Tetradec-2-enoyl-CoA  (cytosol)
   Genes: WP_076528220.1 or WP_076528369.1 or WP_076528378.1 or WP_076529262.1 or WP_076532534.1 or WP_076532893.1

28. 3-hydroxyacyl-CoA dehydrogenase (3-oxotetradecanoyl-CoA), EC 1.1.1.35
   (S)-3-Hydroxytetradecanoyl-CoA + NAD+ => 3-Oxotetradecanoyl-CoA + H+ + NADH  (cytosol)
   Genes: WP_076532217.1

29. Acetyl-CoA C-acyltransferase (tetradecanoyl-CoA) (r), EC 2.3.1.9
   Acetyl-CoA + Tetradecanoyl-CoA (n-C14:0CoA) <=> 3-Oxohexadecanoyl-CoA + CoA  (cytosol)
   Genes: WP_076531874.1 or WP_076533340.1

30. 3-hydroxyacyl-CoA dehydrogenase (3-oxohexadecanoyl-CoA), EC 1.1.1.35
   3-Oxohexadecanoyl-CoA + H+ + NADH <=> (S)-3-Hydroxyhexadecanoyl-CoA + NAD+  (cytosol)
   Genes: WP_076529553.1 or WP_076532567.1

31. 3-hydroxyacyl-CoA dehydratase (3-hydroxyhexadecanoyl-CoA), EC 4.2.1.74
   (S)-3-Hydroxyhexadecanoyl-CoA <=> H2O + Trans-Hexadec-2-enoyl-CoA  (cytosol)
   Genes: WP_076528220.1 or WP_076528369.1 or WP_076528378.1 or WP_076529262.1 or WP_076530467.1 or WP_076532163.1 or WP_076532534.1 or WP_076532893.1

32. Acyl-CoA dehydrogenase (hexadecanoyl-CoA), EC 1.3.99.3
   FAD + Palmitoyl-CoA (n-C16:0CoA) <=> FADH2 + Trans-Hexadec-2-enoyl-CoA  (cytosol)
   Genes: WP_076529576.1 or WP_076530338.1 or WP_076531870.1 or WP_076533319.1 or WP_076533329.1

33. 3-cis-2-trans-enoyl-CoA isomerase, EC 5.3.3.8
   Hexadecenoyl-CoA (n-C16:1CoA) <=> Trans-Hexadec-2-enoyl-CoA  (cytosol)
   Genes: WP_076528220.1 or WP_076528369.1 or WP_076528378.1 or WP_076529262.1 or WP_076532534.1 or WP_076532893.1

34. 3-hydroxyacyl-CoA dehydrogenase (3-oxohexadecanoyl-CoA), EC 1.1.1.35
   (S)-3-Hydroxyhexadecanoyl-CoA + NAD+ => 3-Oxohexadecanoyl-CoA + H+ + NADH  (cytosol)
   Genes: WP_076532217.1

35. Acetyl-CoA carboxylase, EC 6.4.1.2
   Acetyl-CoA + ATP + Bicarbonate => ADP + H+ + Malonyl-CoA + Phosphate  (cytosol)
   Genes: WP_076529573.1 and WP_076529803.1 and WP_076534406.1 and WP_076534408.1

36. Malonyl-CoA-ACP transacylase, EC 2.3.1.86
   Acyl carrier protein + Malonyl-CoA <=> CoA + Malonyl-[acyl-carrier protein]  (cytosol)
   Genes: WP_076531706.1 or (WP_076527788.1 and WP_076531706.1)

37. Fatty acid biosynthesis (n-C12:0)
   Acetoacetyl-ACP + 14 H+ + 4 Malonyl-[acyl-carrier protein] + 10 NADPH => 4 Acyl carrier protein + 4 CO2 + Dodecanoyl-ACP (n-C12:0ACP) + 5 H2O + 10 NADP+  (cytosol)
   Genes: (WP_076527786.1 and WP_076529940.1 and WP_076529942.1 and WP_076529944.1) or (WP_076527786.1 and WP_076529940.1 and WP_076529944.1 and WP_076530257.1)

38. Acetyl-CoA ACP transacylase, EC 2.3.1.86
   Acyl carrier protein + Acetyl-CoA <=> Acetyl-ACP + CoA  (cytosol)
   Genes: WP_076529484.1 or WP_076529942.1 or WP_076530257.1

39. Beta-ketoacyl-ACP synthase, EC 2.3.1.86
   Acetyl-ACP + H+ + Malonyl-[acyl-carrier protein] => Acyl carrier protein + Acetoacetyl-ACP + CO2  (cytosol)
   Genes: WP_076528943.1 or WP_076529484.1 or WP_076529942.1 or WP_076530257.1

40. Fatty acid biosynthesis (n-C14:0)
   Acetoacetyl-ACP + 17 H+ + 5 Malonyl-[acyl-carrier protein] + 12 NADPH => 5 Acyl carrier protein + 5 CO2 + 6 H2O + Myristoyl-ACP (n-C14:0ACP) + 12 NADP+  (cytosol)
   Genes: (WP_076527786.1 and WP_076529940.1 and WP_076529942.1 and WP_076529944.1) or (WP_076527786.1 and WP_076529940.1 and WP_076529944.1 and WP_076530257.1)

41. Phosphatidic acid synthase (Ecoli)
   Glycerol 3-phosphate + 0.14 Cis-hexadec-9-enoyl-[acyl-carrier protein] (n-C16:1) + 0.04 Myristoyl-ACP (n-C14:0ACP) + Cis-octadec-11-enoyl-[acyl-carrier protein] (n-C18:1) + 0.72 Palmitoyl-ACP (n-C16:0ACP) + 0.1 Cis-tetradec-7-enoyl-[acyl-carrier protein] (n-C14:1) => 2 Acyl carrier protein + 0.02 Phosphatidate (E.coli)  (cytosol)

42. CDP-Diacylglycerol synthetase (Ecoli)
   CTP + H+ + 0.02 Phosphatidate (E.coli) <=> Diphosphate + 0.02 CDPdiacylglycerol (E coli)  (cytosol)
   Genes: WP_076531283.1

43. Phosphatidylglycerol synthase (Ecoli)
   Glycerol 3-phosphate + 0.02 CDPdiacylglycerol (E coli) <=> CMP + H+ + 0.02 Phosphatidylglycerophosphate (Ecoli)  (cytosol)
   Genes: WP_076532319.1

44. Phosphatidylglycerol phosphate phosphatase (Ecoli), EC 3.1.3.27
   H2O + 0.02 Phosphatidylglycerophosphate (Ecoli) => Phosphate + 0.02 Phosphatidylglycerol (Ecoli)  (cytosol)

45. Fatty acid biosynthesis (n-C16:0)
   Acetoacetyl-ACP + 20 H+ + 6 Malonyl-[acyl-carrier protein] + 14 NADPH => 6 Acyl carrier protein + 6 CO2 + 7 H2O + 14 NADP+ + Palmitoyl-ACP (n-C16:0ACP)  (cytosol)
   Genes: (WP_076527786.1 and WP_076529940.1 and WP_076529942.1 and WP_076529944.1) or (WP_076527786.1 and WP_076529940.1 and WP_076529944.1 and WP_076530257.1)

46. 3-hydroxy-myristoyl-ACP synthesis
   Dodecanoyl-ACP (n-C12:0ACP) + 2 H+ + Malonyl-[acyl-carrier protein] + NADPH => (R)-3-Hydroxytetradecanoyl-[acyl-carrier protein] + Acyl carrier protein + CO2 + NADP+  (cytosol)
   Genes: (WP_076527786.1 and WP_076529942.1) or (WP_076527786.1 and WP_076530257.1)

47. Beta-ketoacyl-ACP synthase (2), EC 2.3.1.180
   Acetyl-CoA + H+ + Malonyl-[acyl-carrier protein] => Acetoacetyl-ACP + CO2 + CoA  (cytosol)
   Genes: WP_076529484.1 or WP_076530257.1

48. Malonyl-ACP decarboxylase, EC 4.1.1.87
   H+ + Malonyl-[acyl-carrier protein] => Acetyl-ACP + CO2  (cytosol)
   Genes: WP_076528943.1 or WP_076529484.1 or WP_076529942.1 or WP_076530257.1

49. Acyl-CoA dehydrogenase (dodecanoyl-CoA), EC 1.3.99.3
   Dodecanoyl-CoA (n-C12:0CoA) + FAD => Trans-Dodec-2-enoyl-CoA + FADH2  (cytosol)
   Genes: WP_076529576.1 or WP_076530338.1 or WP_076531870.1 or WP_076533319.1 or WP_076533329.1

50. 3-hydroxyacyl-CoA dehydratase (3-hydroxydodecanoyl-CoA), EC 4.2.1.74
   (S)-3-Hydroxydodecanoyl-CoA <=> Trans-Dodec-2-enoyl-CoA + H2O  (cytosol)
   Genes: WP_076528220.1 or WP_076528369.1 or WP_076528378.1 or WP_076529262.1 or WP_076532163.1 or WP_076532534.1 or WP_076532893.1

51. Acyl-CoA dehydrogenase (octadecanoyl-CoA)
   FAD + Stearoyl-CoA (n-C18:0CoA) <=> FADH2 + Trans-Octadec-2-enoyl-CoA  (cytosol)
   Genes: WP_076529576.1 or WP_076530338.1 or WP_076531870.1 or WP_076533319.1 or WP_076533329.1

52. 3-cis-2-trans-enoyl-CoA isomerase, EC 5.3.3.8
   Octadecenoyl-CoA (n-C18:1CoA) <=> Trans-Octadec-2-enoyl-CoA  (cytosol)
   Genes: WP_076528220.1 or WP_076528369.1 or WP_076528378.1 or WP_076529262.1 or WP_076532534.1 or WP_076532893.1

53. 3-hydroxyacyl-CoA dehydratase (3-hydroxyoctadecanoyl-CoA), EC 4.2.1.134
   (S)-3-Hydroxyoctadecanoyl-CoA <=> H2O + Trans-Octadec-2-enoyl-CoA  (cytosol)
   Genes: WP_076528220.1 or WP_076528369.1 or WP_076528378.1 or WP_076529262.1 or WP_076532534.1 or WP_076532893.1

54. 3-hydroxyacyl-CoA dehydrogenase (3-oxooctadecanoyl-CoA), peroxisomal, EC 1.1.1.35
   3-Oxooctadecanoyl-CoA + H+ + NADH <=> (S)-3-Hydroxyoctadecanoyl-CoA + NAD+  (cytosol)
   Genes: WP_076529553.1 or WP_076532567.1

55. Acetyl-CoA C-acyltransferase (decanoyl-CoA) (r), EC 2.3.1.9
   3-Oxododecanoyl-CoA + CoA => Acetyl-CoA + Decanoyl-CoA (n-C10:0CoA)  (cytosol)
   Genes: WP_076531874.1 or WP_076533340.1

56. 3-hydroxyacyl-CoA dehydrogenase (3-oxododecanoyl-CoA), EC 1.1.1.35
   3-Oxododecanoyl-CoA + H+ + NADH <=> (S)-3-Hydroxydodecanoyl-CoA + NAD+  (cytosol)
   Genes: WP_076529553.1 or WP_076532567.1

57. 3-hydroxyacyl-CoA dehydrogenase (3-oxododecanoyl-CoA), EC 1.1.1.35
   (S)-3-Hydroxydodecanoyl-CoA + NAD+ => 3-Oxododecanoyl-CoA + H+ + NADH  (cytosol)
   Genes: WP_076532217.1

Genes: WP_076529626.1, WP_076530340.1, WP_076530458.1, WP_076531874.1, WP_076533174.1, WP_076533340.1, WP_076529573.1, WP_076529803.1, WP_076534406.1, WP_076534408.1, WP_076529514.1, WP_076529576.1, WP_076530338.1, WP_076531870.1, WP_076533319.1, WP_076533329.1, WP_076529484.1, WP_076529942.1, WP_076530257.1, WP_076527786.1, WP_076529940.1, WP_076529944.1, WP_076528220.1, WP_076528369.1, WP_076528378.1, WP_076529262.1, WP_076532534.1, WP_076532893.1, WP_076531283.1, WP_076528427.1, WP_076532163.1, WP_076530467.1, WP_076529553.1, WP_076532567.1, WP_076532217.1, WP_076528943.1, WP_076529513.1, WP_076531706.1, WP_076527788.1, WP_076532319.1

Subsystem: Membrane Lipid Metabolism